Pyrimidine biosynthesis in Suicoccus acidiformans ZY16052

Genome GCF_003546865.1 (Bacilli); 7 of 10 orthologous groups present.

- PyrB, Asparta (COG0540; Hte carbamoyltransferase, catalytic subunit): CL176_RS07245 (WP_118990697.1, 307 aa)
- AllB, Dihydroorotase (COG0044; EC 3.5.2.3): CL176_RS01865 (WP_118991545.1, 392 aa), CL176_RS02870 (WP_118989973.1, 453 aa), CL176_RS12500 (WP_118990695.1, 395 aa)
  (S)-dihydroorotate + H2O = N-carbamoyl-L-aspartate + H(+)
- PyrD, Dihydroorotate dehydrogenase (COG0167; EC 1.3.5.2): CL176_RS12495 (WP_118990694.1, 303 aa)
  (S)-dihydroorotate + a quinone = orotate + a quinol
- PyrE, Orotate phosphoribosyltransferase (COG0461; EC 2.4.2.10): CL176_RS09255 (WP_118991057.1, 206 aa)
  orotidine 5'-phosphate + diphosphate = orotate + 5-phospho-alpha-D-ribose 1-diphosphate
- PyrF, Orotidine-5'-phosphate decarboxylase (COG0284; EC 4.1.1.23): CL176_RS09260 (WP_118991058.1, 229 aa)
  orotidine 5'-phosphate + H(+) = UMP + CO2
- Adk, Adenylate kinase (COG0563; EC 2.7.4.3): CL176_RS11185 (WP_118991353.1, 216 aa)
  AMP + ATP = 2 ADP
- PyrH, Uridylate kinase (COG0528; EC 2.7.4.22): CL176_RS05325 (WP_118990374.1, 248 aa)
  UMP + ATP = UDP + ADP
Not found in this genome: PyrC (COG0418), Ndk (COG0105), PyrG (COG0504)
